Camk2n2
Organism: Mus musculus (translated from human by orthology)
Evidence: text mining, prediction, high-throughput screens or automatic expansion of pathway diagrams; not curated as such by hand
Identifier: Q78WH7
Protein name: Calcium/calmodulin-dependent protein kinase II inhibitor 2

Text-mined or predicted regulation:
1. Transcription factors without a cited paper, each regulates transcription of Camk2n2: E2f1 [ENCODE-proximal]; Tfap2c [PAZAR, DoRothEA confidence D]